Organism: Arabidopsis thaliana
Source: MapMan bin assignment (PLAZA 5.0)

Genes assigned to this bin (1):
- RH36 (RNA helicase 36)

MapMan bin: Protein biosynthesis > ribosome biogenesis > small ribosomal subunit (SSU) > SSU processome > pre-40S ribosomal subunit nuclear assembly > assembly factor (SWA3/RH36)
Identifier: 17.1.3.2.1.14
Parent bin: Protein biosynthesis > ribosome biogenesis > small ribosomal subunit (SSU) > SSU processome > pre-40S ribosomal subunit nuclear assembly
